RNA processing > organelle machinery > RNA homeostasis > plastidial mRNA stabilisation > stability factor (HCF107)
Spirodela polyrhiza, MapMan bin assignment (MapMan store resource 545)

Identifier: 16.6.3.3.5
Parent bin: RNA processing > organelle machinery > RNA homeostasis > plastidial mRNA stabilisation

Genes assigned to this bin (1):
- spipo27g0015300
